Acetoin degradation in Phytoactinopolyspora alkaliphila

Class: Ketone degradation. Proteins placed by automatic annotation (unreviewed entries).

Other members. Genes: G1H11_04505 (A0A6N9YI44)
